L-threonine biosynthesis in Planococcus versutus

Class: Amino-acid biosynthesis. Proteins placed by automatic annotation (unreviewed entries).

Sub-pathway: L-threonine from L-aspartate
Step 1 of 5: aspartate kinase (EC 2.7.2.4). Genes: I858_001125 (A0A1B1RXM9), I858_011950 (A0A1B1S3D8)
  L-aspartate + ATP = 4-phospho-L-aspartate + ADP [RHEA:23776]
Step 2 of 5: aspartate-semialdehyde dehydrogenase (EC 1.2.1.11). Genes: asd (I858_013455, A0A1B1S491)
  L-aspartate 4-semialdehyde + phosphate + NADP(+) = 4-phospho-L-aspartate + NADPH + H(+) [RHEA:24284]
Step 3 of 5: homoserine dehydrogenase (EC 1.1.1.3). Genes: I858_011955 (A0A1B1S3D3)
  L-homoserine + NADP(+) = L-aspartate 4-semialdehyde + NADPH + H(+) [RHEA:15761]
Step 4 of 5: homoserine kinase (EC 2.7.1.39). Genes: thrB (I858_011965, A0A1B1S3E7)
  L-homoserine + ATP = O-phospho-L-homoserine + ADP + H(+) [RHEA:13985]
Step 5 of 5: threonine synthase (EC 4.2.3.1). Genes: I858_011960 (A0A1B1S3E6)
  O-phospho-L-homoserine + H2O = L-threonine + phosphate [RHEA:10840]
